Organism: Linum usitatissimum
Source: PlantRegMap
Method: promoter scan with the factor's binding motif, no further support

Genes with the motif in their promoter (897):
Lus10040825.g, Lus10017417.g, Lus10010704.g, Lus10003360.g, Lus10008928.g, Lus10042738.g, Lus10033763.g, Lus10031282.g, Lus10023843.g, Lus10001493.g, Lus10030849.g, Lus10008766.g, Lus10040167.g, Lus10028076.g, Lus10021926.g, Lus10040917.g, Lus10035974.g, Lus10039002.g, Lus10025061.g, Lus10021565.g, Lus10019649.g, Lus10035628.g, Lus10024250.g, Lus10016658.g, Lus10026495.g,
Lus10022777.g, Lus10009826.g, Lus10022447.g, Lus10037771.g, Lus10007603.g, Lus10012488.g, Lus10043343.g, Lus10019627.g, Lus10011805.g, Lus10014603.g, Lus10007703.g, Lus10006484.g, Lus10041737.g, Lus10034069.g, Lus10013319.g, Lus10024308.g, Lus10029053.g, Lus10016455.g, Lus10040295.g, Lus10027695.g, Lus10039672.g, Lus10024403.g, Lus10012342.g, Lus10013541.g, Lus10009027.g,
Lus10035016.g, Lus10006481.g, Lus10040657.g, Lus10017907.g, Lus10026010.g, Lus10019010.g, Lus10030240.g, Lus10005067.g, Lus10043003.g, Lus10012173.g, Lus10017118.g, Lus10036383.g, Lus10033271.g, Lus10022902.g, Lus10029454.g, Lus10006389.g, Lus10031873.g, Lus10029704.g, Lus10009229.g, Lus10005349.g, Lus10007095.g, Lus10013042.g, Lus10023969.g, Lus10030262.g, Lus10030003.g,
Lus10015181.g, Lus10025260.g, Lus10009963.g, Lus10000550.g, Lus10001666.g, Lus10028832.g, Lus10018365.g, Lus10000616.g, Lus10026922.g, Lus10042024.g, Lus10021395.g, Lus10035170.g, Lus10031607.g, Lus10011542.g, Lus10009782.g, Lus10030489.g, Lus10005749.g, Lus10021180.g, Lus10018648.g, Lus10001246.g, Lus10038628.g, Lus10024671.g, Lus10028181.g, Lus10013025.g, Lus10004137.g,
Lus10008966.g, Lus10000335.g, Lus10026021.g, Lus10026276.g, Lus10027761.g, Lus10041821.g, Lus10030945.g, Lus10034650.g, Lus10001725.g, Lus10013812.g, Lus10008107.g, Lus10023936.g, Lus10020523.g, Lus10022213.g, Lus10027273.g, Lus10038459.g, Lus10036622.g, Lus10005070.g, Lus10009812.g, Lus10028747.g, Lus10042408.g, Lus10027729.g, Lus10023144.g, Lus10033538.g, Lus10000484.g,
Lus10026363.g, Lus10039099.g, Lus10040920.g, Lus10035020.g, Lus10009727.g, Lus10021283.g, Lus10027848.g, Lus10041785.g, Lus10013135.g, Lus10034738.g, Lus10003268.g, Lus10010065.g, Lus10030213.g, Lus10023880.g, Lus10040721.g, Lus10023158.g, Lus10001866.g, Lus10003452.g, Lus10006485.g, Lus10020241.g, Lus10005536.g, Lus10014016.g, Lus10043245.g, Lus10008667.g, Lus10028664.g,
Lus10028355.g, Lus10016709.g, Lus10034933.g, Lus10029732.g, Lus10011072.g, Lus10016744.g, Lus10006200.g, Lus10008192.g, Lus10014943.g, Lus10038718.g, Lus10036005.g, Lus10035172.g, Lus10030663.g, Lus10014891.g, Lus10018680.g, Lus10035270.g, Lus10022821.g, Lus10022631.g, Lus10023717.g, Lus10035192.g, Lus10021543.g, Lus10023275.g, Lus10002927.g, Lus10018918.g, Lus10037238.g,
Lus10041980.g, Lus10034730.g, Lus10018163.g, Lus10017505.g, Lus10014816.g, Lus10012203.g, Lus10039990.g, Lus10012380.g, Lus10028325.g, Lus10016911.g, Lus10010983.g, Lus10040696.g, Lus10012967.g, Lus10017965.g, Lus10034987.g, Lus10038625.g, Lus10006936.g, Lus10005189.g, Lus10028531.g, Lus10033622.g, Lus10030632.g, Lus10015196.g, Lus10017363.g, Lus10012496.g, Lus10041955.g,
Lus10008898.g, Lus10042417.g, Lus10041093.g, Lus10019654.g, Lus10026271.g, Lus10011204.g, Lus10028332.g, Lus10004209.g, Lus10035872.g, Lus10027639.g, Lus10034431.g, Lus10039441.g, Lus10025632.g, Lus10041395.g, Lus10014789.g, Lus10041872.g, Lus10001920.g, Lus10027446.g, Lus10005382.g, Lus10038872.g, Lus10035382.g, Lus10001310.g, Lus10033000.g, Lus10008310.g, Lus10008137.g,
Lus10007135.g, Lus10007742.g, Lus10003707.g, Lus10027112.g, Lus10008878.g, Lus10018118.g, Lus10035051.g, Lus10001840.g, Lus10020865.g, Lus10036898.g, Lus10035839.g, Lus10021250.g, Lus10013147.g, Lus10019008.g, Lus10003487.g, Lus10011873.g, Lus10029413.g, Lus10033521.g, Lus10015285.g, Lus10020234.g, Lus10017255.g, Lus10032553.g, Lus10030985.g, Lus10011325.g, Lus10005292.g,
Lus10016657.g, Lus10041654.g, Lus10024277.g, Lus10002853.g, Lus10002606.g, Lus10007284.g, Lus10007818.g, Lus10015683.g, Lus10028399.g, Lus10020307.g, Lus10028690.g, Lus10033405.g, Lus10032392.g, Lus10002617.g, Lus10039342.g, Lus10002683.g, Lus10032702.g, Lus10008363.g, Lus10019401.g, Lus10012374.g, Lus10015606.g, Lus10026085.g, Lus10042984.g, Lus10037834.g, Lus10030184.g,
Lus10038249.g, Lus10014992.g, Lus10036329.g, Lus10027179.g, Lus10002433.g, Lus10017827.g, Lus10033392.g, Lus10012841.g, Lus10020761.g, Lus10028372.g, Lus10042230.g, Lus10024550.g, Lus10009738.g, Lus10023346.g, Lus10040508.g, Lus10015889.g, Lus10006566.g, Lus10029699.g, Lus10030388.g, Lus10008355.g, Lus10024770.g, Lus10033554.g, Lus10032423.g, Lus10024072.g, Lus10007318.g,
Lus10028035.g, Lus10026330.g, Lus10003825.g, Lus10007589.g, Lus10037171.g, Lus10011362.g, Lus10037053.g, Lus10003398.g, Lus10028855.g, Lus10005427.g, Lus10012634.g, Lus10013483.g, Lus10017859.g, Lus10042358.g, Lus10018824.g, Lus10017087.g, Lus10005582.g, Lus10011041.g, Lus10011768.g, Lus10009113.g, Lus10013897.g, Lus10034599.g, Lus10001250.g, Lus10026873.g, Lus10018040.g,
Lus10027350.g, Lus10017574.g, Lus10033276.g, Lus10025177.g, Lus10006352.g, Lus10019083.g, Lus10024585.g, Lus10004813.g, Lus10007515.g, Lus10043414.g, Lus10002938.g, Lus10004335.g, Lus10043391.g, Lus10005205.g, Lus10027192.g, Lus10040171.g, Lus10000423.g, Lus10007620.g, Lus10032458.g, Lus10024516.g, Lus10019253.g, Lus10014872.g, Lus10017187.g, Lus10039618.g, Lus10006664.g,
Lus10027465.g, Lus10035522.g, Lus10017758.g, Lus10034851.g, Lus10025066.g, Lus10031524.g, Lus10016319.g, Lus10003486.g, Lus10023866.g, Lus10008982.g, Lus10040606.g, Lus10006754.g, Lus10026013.g, Lus10008929.g, Lus10020184.g, Lus10038452.g, Lus10011929.g, Lus10043160.g, Lus10009148.g, Lus10022379.g, Lus10031382.g, Lus10005596.g, Lus10038428.g, Lus10042040.g, Lus10013960.g,
Lus10029388.g, Lus10027763.g, Lus10029124.g, Lus10002487.g, Lus10039317.g, Lus10013559.g, Lus10025649.g, Lus10007104.g, Lus10037727.g, Lus10008575.g, Lus10033131.g, Lus10011817.g, Lus10025025.g, Lus10036582.g, Lus10002334.g, Lus10027415.g, Lus10000408.g, Lus10003635.g, Lus10038430.g, Lus10006323.g, Lus10017592.g, Lus10030341.g, Lus10022533.g, Lus10037828.g, Lus10002305.g,
Lus10001456.g, Lus10013382.g, Lus10005868.g, Lus10010900.g, Lus10008832.g, Lus10039262.g, Lus10039339.g, Lus10043258.g, Lus10028808.g, Lus10009283.g, Lus10023806.g, Lus10024030.g, Lus10017762.g, Lus10039254.g, Lus10005301.g, Lus10000239.g, Lus10018954.g, Lus10016016.g, Lus10020303.g, Lus10040709.g, Lus10003047.g, Lus10009495.g, Lus10009959.g, Lus10033226.g, Lus10029327.g,
Lus10024109.g, Lus10038271.g, Lus10042497.g, Lus10006695.g, Lus10017578.g, Lus10035289.g, Lus10041286.g, Lus10029762.g, Lus10021305.g, Lus10015378.g, Lus10040971.g, Lus10037356.g, Lus10037350.g, Lus10008911.g, Lus10025250.g, Lus10034932.g, Lus10012415.g, Lus10032974.g, Lus10015832.g, Lus10003051.g, Lus10011165.g, Lus10011994.g, Lus10024323.g, Lus10011740.g, Lus10025157.g,
Lus10022119.g, Lus10025790.g, Lus10010559.g, Lus10033736.g, Lus10030557.g, Lus10015387.g, Lus10019449.g, Lus10028083.g, Lus10002500.g, Lus10041822.g, Lus10018429.g, Lus10011558.g, Lus10020783.g, Lus10040438.g, Lus10011140.g, Lus10035562.g, Lus10040085.g, Lus10029638.g, Lus10030901.g, Lus10026193.g, Lus10012390.g, Lus10022263.g, Lus10019759.g, Lus10026867.g, Lus10032448.g,
Lus10023889.g, Lus10026710.g, Lus10021997.g, Lus10029225.g, Lus10024490.g, Lus10039336.g, Lus10021518.g, Lus10017461.g, Lus10031454.g, Lus10039806.g, Lus10034424.g, Lus10043469.g, Lus10016179.g, Lus10012626.g, Lus10013663.g, Lus10001740.g, Lus10027874.g, Lus10018185.g, Lus10038683.g, Lus10007101.g, Lus10019370.g, Lus10037346.g, Lus10010109.g, Lus10043234.g, Lus10035782.g,
Lus10032667.g, Lus10000843.g, Lus10020119.g, Lus10024800.g, Lus10037633.g, Lus10035347.g, Lus10035136.g, Lus10013928.g, Lus10017440.g, Lus10003738.g, Lus10030780.g, Lus10004221.g, Lus10006136.g, Lus10027840.g, Lus10033954.g, Lus10033898.g, Lus10042777.g, Lus10035811.g, Lus10008060.g, Lus10014435.g, Lus10042882.g, Lus10012517.g, Lus10010427.g, Lus10030013.g, Lus10033920.g,
Lus10041185.g, Lus10040047.g, Lus10024723.g, Lus10029833.g, Lus10003941.g, Lus10004046.g, Lus10030191.g, Lus10042807.g, Lus10005665.g, Lus10043105.g, Lus10006759.g, Lus10009423.g, Lus10001667.g, Lus10015652.g, Lus10024844.g, Lus10012904.g, Lus10034675.g, Lus10005838.g, Lus10025261.g, Lus10020735.g, Lus10032067.g, Lus10024487.g, Lus10022963.g, Lus10012010.g, Lus10024772.g,
Lus10008841.g, Lus10036157.g, Lus10025944.g, Lus10023205.g, Lus10032505.g, Lus10013614.g, Lus10039057.g, Lus10015935.g, Lus10009190.g, Lus10021592.g, Lus10016500.g, Lus10015158.g, Lus10005089.g, Lus10041806.g, Lus10036700.g, Lus10037374.g, Lus10035242.g, Lus10029779.g, Lus10016988.g, Lus10016611.g, Lus10028728.g, Lus10005745.g, Lus10015947.g, Lus10042962.g, Lus10038081.g,
Lus10029093.g, Lus10011731.g, Lus10031411.g, Lus10040879.g, Lus10032916.g, Lus10042918.g, Lus10029244.g, Lus10014609.g, Lus10009503.g, Lus10036717.g, Lus10036072.g, Lus10029188.g, Lus10036404.g, Lus10000371.g, Lus10016314.g, Lus10010792.g, Lus10030368.g, Lus10025156.g, Lus10016445.g, Lus10017310.g, Lus10003264.g, Lus10017966.g, Lus10020691.g, Lus10017989.g, Lus10027438.g,
Lus10016216.g, Lus10005236.g, Lus10041827.g, Lus10032549.g, Lus10008099.g, Lus10013423.g, Lus10019332.g, Lus10026463.g, Lus10004066.g, Lus10012170.g, Lus10015397.g, Lus10040497.g, Lus10006162.g, Lus10034049.g, Lus10029796.g, Lus10028337.g, Lus10004660.g, Lus10017888.g, Lus10025115.g, Lus10012356.g, Lus10033668.g, Lus10035801.g, Lus10039673.g, Lus10033106.g, Lus10016582.g,
Lus10036685.g, Lus10033125.g, Lus10004270.g, Lus10030396.g, Lus10006721.g, Lus10000445.g, Lus10031303.g, Lus10008053.g, Lus10017768.g, Lus10001343.g, Lus10008370.g, Lus10018113.g, Lus10022064.g, Lus10018956.g, Lus10009920.g, Lus10028077.g, Lus10028088.g, Lus10012084.g, Lus10011888.g, Lus10028239.g, Lus10037950.g, Lus10018266.g, Lus10022753.g, Lus10032224.g, Lus10021129.g,
Lus10002456.g, Lus10017887.g, Lus10010190.g, Lus10035560.g, Lus10033283.g, Lus10032076.g, Lus10028888.g, Lus10024571.g, Lus10035015.g, Lus10019491.g, Lus10002824.g, Lus10041557.g, Lus10016700.g, Lus10026154.g, Lus10008576.g, Lus10006614.g, Lus10036679.g, Lus10030975.g, Lus10025281.g, Lus10042659.g, Lus10030035.g, Lus10012228.g, Lus10022829.g, Lus10014933.g, Lus10033256.g,
Lus10016379.g, Lus10019161.g, Lus10011613.g, Lus10031798.g, Lus10030789.g, Lus10031383.g, Lus10012780.g, Lus10012343.g, Lus10034864.g, Lus10023822.g, Lus10039430.g, Lus10003450.g, Lus10031999.g, Lus10013799.g, Lus10026978.g, Lus10030430.g, Lus10036097.g, Lus10024751.g, Lus10003180.g, Lus10038233.g, Lus10004630.g, Lus10015529.g, Lus10024733.g, Lus10036853.g, Lus10010027.g,
Lus10027730.g, Lus10001542.g, Lus10017567.g, Lus10009755.g, Lus10020118.g, Lus10043082.g, Lus10027381.g, Lus10037266.g, Lus10000038.g, Lus10004833.g, Lus10004238.g, Lus10027827.g, Lus10034995.g, Lus10006885.g, Lus10002312.g, Lus10041984.g, Lus10031890.g, Lus10041259.g, Lus10026684.g, Lus10019226.g, Lus10005320.g, Lus10038480.g, Lus10008797.g, Lus10011667.g, Lus10021137.g,
Lus10040522.g, Lus10014632.g, Lus10004373.g, Lus10042639.g, Lus10018619.g, Lus10030781.g, Lus10029494.g, Lus10034834.g, Lus10007702.g, Lus10040781.g, Lus10025823.g, Lus10016933.g, Lus10019064.g, Lus10024401.g, Lus10024945.g, Lus10005939.g, Lus10024829.g, Lus10010492.g, Lus10028856.g, Lus10041382.g, Lus10041910.g, Lus10041339.g, Lus10005402.g, Lus10016954.g, Lus10030456.g,
Lus10043307.g, Lus10032844.g, Lus10030743.g, Lus10001111.g, Lus10040422.g, Lus10016471.g, Lus10038528.g, Lus10041079.g, Lus10009345.g, Lus10005888.g, Lus10018354.g, Lus10041690.g, Lus10028889.g, Lus10012677.g, Lus10037854.g, Lus10034224.g, Lus10015197.g, Lus10006176.g, Lus10039424.g, Lus10029477.g, Lus10025185.g, Lus10000270.g, Lus10041400.g, Lus10026188.g, Lus10022928.g,
Lus10031317.g, Lus10018176.g, Lus10014599.g, Lus10017985.g, Lus10008862.g, Lus10001104.g, Lus10031850.g, Lus10015241.g, Lus10025059.g, Lus10036862.g, Lus10015377.g, Lus10032906.g, Lus10017200.g, Lus10020760.g, Lus10015594.g, Lus10022318.g, Lus10000054.g, Lus10034832.g, Lus10012047.g, Lus10037830.g, Lus10038286.g, Lus10003641.g, Lus10018018.g, Lus10038842.g, Lus10024727.g,
Lus10011348.g, Lus10016060.g, Lus10026524.g, Lus10031558.g, Lus10001438.g, Lus10025341.g, Lus10039351.g, Lus10032486.g, Lus10022833.g, Lus10025472.g, Lus10038370.g, Lus10037084.g, Lus10032021.g, Lus10005725.g, Lus10036191.g, Lus10021309.g, Lus10041256.g, Lus10034859.g, Lus10006402.g, Lus10002205.g, Lus10020093.g, Lus10010877.g, Lus10031723.g, Lus10014141.g, Lus10033919.g,
Lus10023454.g, Lus10023255.g, Lus10005282.g, Lus10037028.g, Lus10001591.g, Lus10020914.g, Lus10038639.g, Lus10037018.g, Lus10040712.g, Lus10008054.g, Lus10021083.g, Lus10020374.g, Lus10031312.g, Lus10036416.g, Lus10025931.g, Lus10004997.g, Lus10000437.g, Lus10014646.g, Lus10014233.g, Lus10011863.g, Lus10026511.g, Lus10021064.g, Lus10015236.g, Lus10021752.g, Lus10026769.g,
Lus10002265.g, Lus10014369.g, Lus10024376.g, Lus10019744.g, Lus10021294.g, Lus10026245.g, Lus10034018.g, Lus10009763.g, Lus10013785.g, Lus10029041.g, Lus10006422.g, Lus10024048.g, Lus10014880.g, Lus10043292.g, Lus10019773.g, Lus10019919.g, Lus10014460.g, Lus10017449.g, Lus10032513.g, Lus10017391.g, Lus10004627.g, Lus10023755.g, Lus10020233.g, Lus10018205.g, Lus10028769.g,
Lus10004426.g, Lus10042546.g, Lus10010724.g, Lus10028757.g, Lus10038485.g, Lus10004098.g, Lus10030900.g, Lus10009362.g, Lus10034278.g, Lus10016548.g, Lus10032984.g, Lus10033155.g, Lus10025952.g, Lus10005258.g, Lus10010935.g, Lus10015917.g, Lus10039039.g, Lus10002739.g, Lus10018857.g, Lus10012749.g, Lus10015999.g, Lus10007728.g

Regulon: Lus10041487.g targets
